Nucleotides in Bellilinea caldifistulae GOMI 1
Subsystem of EMBL GEMs Bellilinea caldifistulae GOMI 1, a genome-scale metabolic model of Bellilinea caldifistulae GOMI 1. It holds 3 reactions and 3 genes.
The model file names no subsystems; reactions are grouped by the subsystem or pathway that their identifiers have in BiGG, VMH, KEGG or MetaCyc, so a group may be only a fragment of its pathway.

- DAMP + DATP <-> 2 DADP in the cytosol. Adenylate kinase (d form), encoded by WP_061915325.1.
- ATP + DIDP -> ADP + DITP in the cytosol. Nucleoside-diphosphate kinase (ATP dIDP) (EC 2.7.4.6), encoded by WP_061916929.1.
- ATP + H+ + Sulfate -> Adenosine 5'-phosphosulfate + Diphosphate in the cytosol. Sulfate adenylyltransferase (EC 2.7.7.4), encoded by WP_061916464.1.

Genes: WP_061915325.1, WP_061916929.1, WP_061916464.1